Thiamine diphosphate biosynthesis in Gouania willdenowi

Class: Cofactor biosynthesis. Proteins placed by automatic annotation (unreviewed entries).

Sub-pathway: thiamine diphosphate from thiamine
Step 1 of 1. Genes: tpk1 (A0A8C5DWC8)
  thiamine + UTP = thiamine diphosphate + UMP + H(+) [RHEA:79423]
